# Arabinogalactan biosynthesis - Mycobacterium - Leptospira mayottensis
KEGG pathway lmay00572
Organism: Leptospira mayottensis (Prokaryotes > Bacteria > Spirochaetota > Leptospira)
Projected from a reference pathway through KEGG orthologs, so not all of it need apply to this organism.
Class: Metabolism > Glycan biosynthesis and metabolism

[Genes]
* DPV73_02775: hypothetical protein [K13687; EC 2.4.2.-]
